Organism: Anoxybacillus mongoliensis. Proteins placed by automatic annotation (unreviewed entries).

Sub-pathway: 4-methyl-5-(2-phosphoethyl)-thiazole from 5-(2-hydroxyethyl)-4-methylthiazole
Step 1 of 1: hydroxyethylthiazole kinase (EC 2.7.1.50). Genes: thiM (HNR43_001980, A0A7W8JFD4)
  5-(2-hydroxyethyl)-4-methylthiazole + ATP = 4-methyl-5-(2-phosphooxyethyl)-thiazole + ADP + H(+) [RHEA:24212]

Sub-pathway: thiamine phosphate from 4-amino-2-methyl-5-diphosphomethylpyrimidine and 4-methyl-5-(2-phosphoethyl)-thiazole
Step 1 of 1: thiamine phosphate synthase (EC 2.5.1.3). Genes: thiE (HNR43_001979, A0A7W8JFB3)
  2-(2-carboxy-4-methylthiazol-5-yl)ethyl phosphate + 4-amino-2-methyl-5-(diphosphooxymethyl)pyrimidine + 2 H(+) = thiamine phosphate + CO2 + diphosphate [RHEA:47848]
  4-methyl-5-(2-phosphooxyethyl)-thiazole + 4-amino-2-methyl-5-(diphosphooxymethyl)pyrimidine + H(+) = thiamine phosphate + diphosphate [RHEA:22328]
  2-[(2R,5Z)-2-carboxy-4-methylthiazol-5(2H)-ylidene]ethyl phosphate + 4-amino-2-methyl-5-(diphosphooxymethyl)pyrimidine + 2 H(+) = thiamine phosphate + CO2 + diphosphate [RHEA:47844]

Not placed at a step:
Member: glycine oxidase (EC 1.4.3.19). Genes: HNR43_000380 (A0A7W8JCD3)
  glycine + O2 + H2O = glyoxylate + H2O2 + NH4(+) [RHEA:11532]
Member: tRNA uracil 4-sulfurtransferase (EC 2.8.1.4). Genes: thiI (HNR43_001110, A0A7W8JGF3)
  [ThiI sulfur-carrier protein]-S-sulfanyl-L-cysteine + a uridine in tRNA + 2 reduced [2Fe-2S]-[ferredoxin] + ATP + H(+) = [ThiI sulfur-carrier protein]-L-cysteine + a 4-thiouridine in tRNA + 2 oxidized [2Fe-2S]-[ferredoxin] + AMP + diphosphate [RHEA:24176]
  [ThiS sulfur-carrier protein]-C-terminal Gly-Gly-AMP + S-sulfanyl-L-cysteinyl-[cysteine desulfurase] + AH2 = [ThiS sulfur-carrier protein]-C-terminal-Gly-aminoethanethioate + L-cysteinyl-[cysteine desulfurase] + A + AMP + 2 H(+) [RHEA:43340]
Member: thiazole synthase (EC 2.8.1.10). Genes: thiG (HNR43_000378, A0A7W8JEW8)
  [ThiS sulfur-carrier protein]-C-terminal-Gly-aminoethanethioate + 2-iminoacetate + 1-deoxy-D-xylulose 5-phosphate = [ThiS sulfur-carrier protein]-C-terminal Gly-Gly + 2-[(2R,5Z)-2-carboxy-4-methylthiazol-5(2H)-ylidene]ethyl phosphate + 2 H2O + H(+) [RHEA:26297]
Member: aminopyrimidine aminohydrolase (EC 3.5.99.2). Genes: HNR43_000385 (A0A7W8JCZ3)
  4-amino-5-aminomethyl-2-methylpyrimidine + H2O = 4-amino-5-hydroxymethyl-2-methylpyrimidine + NH4(+) [RHEA:31799]
  thiamine + H2O = 5-(2-hydroxyethyl)-4-methylthiazole + 4-amino-5-hydroxymethyl-2-methylpyrimidine + H(+) [RHEA:17509]

Pathway: thiamine diphosphate biosynthesis (cofactor biosynthesis) in Anoxybacillus mongoliensis.
